A6HFC1
Organism: Rattus norvegicus (translated from human by orthology)
Evidence: text mining, prediction, high-throughput screens or automatic expansion of pathway diagrams; not curated as such by hand
Identifier: A6HFC1

Text-mined or predicted regulation:
1. Transcription factors without a cited paper, each regulates transcription of A6HFC1: A6HJD2 [ENCODE-proximal]; Ets1 [HOCOMOCO, PAZAR, DoRothEA confidence C]; Nrif1 [ReMap, DoRothEA confidence D]